GDP-alpha-D-mannose biosynthesis in Escherichia coli O127:H6 str. E2348/69

Class: Nucleotide-sugar biosynthesis. Proteins placed by automatic annotation (unreviewed entries).

Sub-pathway: GDP-alpha-D-mannose from alpha-D-mannose 1-phosphate (GTP route)
Step 1 of 1: mannose-1-phosphate guanylyltransferase (EC 2.7.7.13). Genes: manC (E2348C_2177, B7UT73), cpsB (E2348C_2191, B7UT87)
  alpha-D-mannose 1-phosphate + GTP + H(+) = GDP-alpha-D-mannose + diphosphate [RHEA:15229]
